Solute transport > channels > MCU calcium uniporter complex > channel component MCU
Oryza sativa Japonica Group, MapMan bin assignment (MapMan store resource 541)

Identifier: 24.3.15.1
Parent bin: Solute transport > channels > MCU calcium uniporter complex

Genes assigned to this bin (5):
LOC4327489 LOC4332162 LOC4349038 LOC4349639 LOC4351363
